Protein modification > glycosylation > N-linked glycosylation > oligosaccharyl transferase (OST) complex > component HAP6
Zoysia japonica ssp. nagirizaki, MapMan bin assignment (PLAZA 5.0)

Identifier: 18.1.1.5.6
Parent bin: Protein modification > glycosylation > N-linked glycosylation > oligosaccharyl transferase (OST) complex

Genes assigned to this bin (2):
- Zjn_sc00034.1.g03630.1.am.mkhc
- Zjn_sc00009.1.g03170.1.sm.mkhc
